Riboflavin biosynthesis in Canicola haemoglobinophilus

Class: Cofactor biosynthesis. Proteins placed by automatic annotation (unreviewed entries).

Sub-pathway: 2-hydroxy-3-oxobutyl phosphate from D-ribulose 5-phosphate
Step 1 of 1: 3,4-dihydroxy-2-butanone-4-phosphate synthase (EC 4.1.99.12). Genes: ribB (NCTC1659_00550, A0A1V4B4A4)
  D-ribulose 5-phosphate = (2S)-2-hydroxy-3-oxobutyl phosphate + formate + H(+) [RHEA:18457]

Sub-pathway: 5-amino-6-(D-ribitylamino)uracil from GTP
Step 1 of 4: GTP cyclohydrolase II (EC 3.5.4.25). Genes: ribA (NCTC1659_02031, A0A1V4B3C7)
  GTP + 4 H2O = 2,5-diamino-6-hydroxy-4-(5-phosphoribosylamino)-pyrimidine + formate + 2 phosphate + 3 H(+) [RHEA:23704]
Step 2 of 4: diaminohydroxyphosphoribosylaminopyrimidine deaminase (EC 3.5.4.26); 5-amino-6-(5-phosphoribosylamino)uracil reductase (EC 1.1.1.193). Genes: ribD (NCTC1659_02075, A0A1V4B0T9)
  2,5-diamino-6-hydroxy-4-(5-phosphoribosylamino)-pyrimidine + H2O + H(+) = 5-amino-6-(5-phospho-D-ribosylamino)uracil + NH4(+) [RHEA:21868]
  5-amino-6-(5-phospho-D-ribitylamino)uracil + NADP(+) = 5-amino-6-(5-phospho-D-ribosylamino)uracil + NADPH + H(+) [RHEA:17845]

Sub-pathway: riboflavin from 2-hydroxy-3-oxobutyl phosphate and 5-amino-6-(D-ribitylamino)uracil
Step 1 of 2: 6,7-dimethyl-8-ribityllumazine synthase (EC 2.5.1.78). Genes: ribH (NCTC1659_01805, A0A1V4B3U6)
  (2S)-2-hydroxy-3-oxobutyl phosphate + 5-amino-6-(D-ribitylamino)uracil = 6,7-dimethyl-8-(1-D-ribityl)lumazine + phosphate + 2 H2O + H(+) [RHEA:26152]
